superpathway of chorismate metabolism in Mesotoga infera
Subsystem of Mesotoga_infera (FreilichLab/Supplementary_methanogenesis), a genome-scale metabolic model of Mesotoga infera. It holds 3 reactions and 2 genes.
The model file names no subsystems; reactions are grouped by the subsystem or pathway that their identifiers have in BiGG, VMH, KEGG or MetaCyc, so a group may be only a fragment of its pathway.

1. 1,4-dihydroxy-2-naphthoate octaprenyltransferase, EC 2.5.1.74
   H+ + Farnesylfarnesylgeraniol + 1-4-Dihydroxy-2-naphthoate → CO2 + 2-Demethylmenaquinol 8 + PPi  (cytosol_0)

2. S-adenosylmethione:2-demthylmenaquinole methyltransferase (menaquinone 8), EC 2.1.1.163
   2-Demethylmenaquinol 8 + S-Adenosyl-L-methionine → S-Adenosyl-homocysteine + H+ + Menaquinol 8  (cytosol_0)

3. GTP 7,8-8,9-dihydrolase, EC 3.5.4.16
   GTP + H2O → H+ + 7,8-Dihydroneopterin 3'-triphosphate + Formate  (cytosol_0)
   Genes: fig_6666666_929605_peg_2058 or fig_6666666_929605_peg_1824